Pathway: Folate biosynthesis - Sphaerochaeta globosa
KEGG pathway sbu00790
Organism: Sphaerochaeta globosa (Prokaryotes > Bacteria > Spirochaetota > Sphaerochaeta)
The steps and any description are KEGG's general ones. This genome's genes are matched to them by orthology.
Class: Metabolism > Metabolism of cofactors and vitamins

## Reactions
  7,8-Dihydroneopterin 3'-triphosphate => 7,8-Dihydroneopterin. 7,8-Dihydroneopterin 3'-triphosphate + 3 H2O <=> 7,8-Dihydroneopterin + 3 Orthophosphate (R04620, EC 3.1.3.1). Catalysed by alkaline phosphatase: SpiBuddy_2645.
  Dihydropteroate => Dihydrofolate. ATP + Dihydropteroate + L-Glutamate <=> ADP + Orthophosphate + Dihydrofolate (R02237, EC 6.3.2.12, 6.3.2.17). Catalysed by dihydrofolate synthase / folylpolyglutamate synthase: SpiBuddy_1776.
  4-(beta-D-Ribofuranosyl)aniline 5'-phosphate + 6-Hydroxymethyl-7,8-dihydropterin diphosphate => N-[(7,8-Dihydropterin-6-yl)methyl]-4-(beta-D-ribofuranosyl)aniline 5'-phosphate. 6-Hydroxymethyl-7,8-dihydropterin diphosphate + 4-(beta-D-Ribofuranosyl)aniline 5'-phosphate <=> N-[(7,8-Dihydropterin-6-yl)methyl]-4-(beta-D-ribofuranosyl)aniline 5'-phosphate + Diphosphate (R10339, EC 2.5.1.105). Catalysed by 7,8-dihydropterin-6-yl-methyl-4-(beta-D-ribofuranosyl)aminobenzene 5'-phosphate synthase: SpiBuddy_0650.
  Tetrahydrofolate <=> THF-L-glutamate. ATP + Tetrahydrofolate + L-Glutamate <=> ADP + Orthophosphate + THF-L-glutamate (R00942, EC 6.3.2.17). Catalysed by dihydrofolate synthase / folylpolyglutamate synthase: SpiBuddy_1776.
  7,8-Dihydrobiopterin => Tetrahydrobiopterin. Tetrahydrobiopterin + NADP+ <=> 7,8-Dihydrobiopterin + NADPH + H+ (R11765, EC 1.5.1.33). Catalysed by pteridine reductase: SpiBuddy_0801.
  Molybdoenzyme molybdenum cofactor => Cytidylyl molybdenum cofactor. Molybdoenzyme molybdenum cofactor + CTP <=> Cytidylyl molybdenum cofactor + Diphosphate (R11582, EC 2.7.7.76). Catalysed by molybdenum cofactor cytidylyltransferase: SpiBuddy_2868.
  Biopterin => Tetrahydrobiopterin. Tetrahydrobiopterin + 2 NADP+ <=> Biopterin + 2 NADPH + 2 H+ (R01812, EC 1.5.1.33). Catalysed by pteridine reductase: SpiBuddy_0801.
  Biopterin => 7,8-Dihydrobiopterin. 7,8-Dihydrobiopterin + NADP+ <=> Biopterin + NADPH + H+ (R12644, EC 1.5.1.33). Catalysed by pteridine reductase: SpiBuddy_0801.
  THF-polyglutamate <=> THF-polyglutamate. ATP + THF-polyglutamate(n) + L-Glutamate <=> ADP + Orthophosphate + THF-polyglutamate(n+1) (R04241, EC 6.3.2.17). Catalysed by dihydrofolate synthase / folylpolyglutamate synthase: SpiBuddy_1776.

## Compounds on the reference map, across all species
GTP; Tetrahydrofolate; 5-Phospho-alpha-D-ribose 1-diphosphate; 4-Hydroxybenzoate; Chorismate; Glycolaldehyde; Dihydrobiopterin; Tetrahydrobiopterin; Dihydrofolate; Folate; 4-Aminobenzoate; Sepiapterin; Dihydropteroate; 5,6,7,8-Tetrahydromethanopterin; 6-(Hydroxymethyl)-7,8-dihydropterin; 2,5-Diamino-6-(5-phospho-D-ribosylamino)pyrimidin-4(3H)-one; Pyrimidodiazepine; 7,8-Dihydrobiopterin; THF-polyglutamate; 6-Pyruvoyltetrahydropterin; 6-Lactoyl-5,6,7,8-tetrahydropterin; 6-Hydroxymethyl-7,8-dihydropterin diphosphate; 7,8-Dihydroneopterin; 7,8-Dihydroneopterin 3'-triphosphate; Formamidopyrimidine nucleoside triphosphate; 2,5-Diaminopyrimidine nucleoside triphosphate; Molybdopterin; Dihydroneopterin phosphate; Neopterin; 7,8-Dihydromethanopterin; 2,5-Diamino-6-(5'-triphosphoryl-3',4'-trihydroxy-2'-oxopentyl)-amino-4-oxopyrimidine; Biopterin; THF-L-glutamate; 4-Amino-4-deoxychorismate; 4a-Hydroxytetrahydrobiopterin; 7-Cyano-7-carbaguanine; 7-Aminomethyl-7-carbaguanine; Molybdoenzyme molybdenum cofactor; Precursor Z; Tetrahydrosarcinapterin; Adenylated molybdopterin; Guanylyl molybdenum cofactor; 6-Carboxy-5,6,7,8-tetrahydropterin; 7-Carboxy-7-carbaguanine; L-threo-Tetrahydrobiopterin; 4-(beta-D-Ribofuranosyl)aniline 5'-phosphate; N-[(7,8-Dihydropterin-6-yl)methyl]-4-(beta-D-ribofuranosyl)aniline 5'-phosphate; 7,8-Dihydroneopterin 2'-phosphate; 7,8-Dihydroneopterin 2',3'-cyclic phosphate; 5,6,7,8-Tetrahydromonapterin; 7,8-Dihydromonapterin; 7,8-Dihydroxanthopterin; 7,8-Dihydromonapterin 3'-triphosphate; 4-(beta-D-Ribofuranosyl)phenol 5'-phosphate; (8S)-3',8-Cyclo-7,8-dihydroguanosine 5'-triphosphate; Cytidylyl molybdenum cofactor; Thio-molybdenum cofactor; 6-(1'-Hydroxy-2'-oxopropyl)-tetrahydropterin

## Related pathways
  Purine metabolism; Benzoate degradation; Phenylalanine, tyrosine and tryptophan biosynthesis; One carbon pool by folate; Methane metabolism
